A KEGG organism pathway
Organism: Geobacillus icigianus (Prokaryotes > Bacteria > Bacilli > Geobacillus)
Projected from a reference pathway through KEGG orthologs, so not all of it need apply to this organism.
Only part of this genome's gene assignments is listed here.

Reactions
L-Methionine => S-Adenosyl-L-methionine. Orthophosphate + Diphosphate + S-Adenosyl-L-methionine <=> ATP + L-Methionine + H2O (R00177, EC 2.5.1.6). Catalysed by S-adenosylmethionine synthetase: metK (ACPVTF_14595).

Name of this pathway: Biosynthesis of various plant secondary metabolites - Geobacillus icigianus
KEGG pathway gic00999
Class: Metabolism > Biosynthesis of other secondary metabolites
